Organism: Vagococcus entomophilus. Proteins placed by automatic annotation (unreviewed entries).

Sub-pathway: L-histidine from 5-phospho-alpha-D-ribose 1-diphosphate
Step 1 of 9: ATP phosphoribosyltransferase (EC 2.4.2.17). Genes: hisG (CBF30_11250, A0A430AEL2)
  1-(5-phospho-beta-D-ribosyl)-ATP + diphosphate = 5-phospho-alpha-D-ribose 1-diphosphate + ATP [RHEA:18473]
Step 2 of 9: phosphoribosyl-ATP diphosphatase (EC 3.6.1.31). Genes: hisE (CBF30_11285, A0A430AEK6)
  1-(5-phospho-beta-D-ribosyl)-ATP + H2O = 1-(5-phospho-beta-D-ribosyl)-5'-AMP + diphosphate + H(+) [RHEA:22828]
Step 3 of 9: phosphoribosyl-AMP cyclohydrolase (EC 3.5.4.19); phosphoribosyl-ATP diphosphatase (EC 3.6.1.31). Genes: hisI (CBF30_11280, A0A430AEN7)
  1-(5-phospho-beta-D-ribosyl)-5'-AMP + H2O = 1-(5-phospho-beta-D-ribosyl)-5-[(5-phospho-beta-D-ribosylamino)methylideneamino]imidazole-4-carboxamide [RHEA:20049]
  1-(5-phospho-beta-D-ribosyl)-ATP + H2O = 1-(5-phospho-beta-D-ribosyl)-5'-AMP + diphosphate + H(+) [RHEA:22828]
Step 4 of 9: 1-(5-phosphoribosyl)-5-[(5-phosphoribosylamino)methylideneamino]imidazole-4-carboxamide isomerase (EC 5.3.1.16). Genes: hisA (CBF30_11270, A0A430AEL7)
  1-(5-phospho-beta-D-ribosyl)-5-[(5-phospho-beta-D-ribosylamino)methylideneamino]imidazole-4-carboxamide = 5-[(5-phospho-1-deoxy-D-ribulos-1-ylimino)methylamino]-1-(5-phospho-beta-D-ribosyl)imidazole-4-carboxamide [RHEA:15469]
Step 5 of 9: imidazole glycerol-phosphate synthase (EC 4.3.2.10). Genes: hisF (CBF30_11275, A0A430AEQ0)
  5-[(5-phospho-1-deoxy-D-ribulos-1-ylimino)methylamino]-1-(5-phospho-beta-D-ribosyl)imidazole-4-carboxamide + L-glutamine = D-erythro-1-(imidazol-4-yl)glycerol 3-phosphate + 5-amino-1-(5-phospho-beta-D-ribosyl)imidazole-4-carboxamide + L-glutamate + H(+) [RHEA:24793]
Step 5 of 9: imidazole glycerol-phosphate synthase (EC 4.3.2.10); glutaminase (EC 3.5.1.2). Genes: hisH (CBF30_11265, A0A430AEK0)
  5-[(5-phospho-1-deoxy-D-ribulos-1-ylimino)methylamino]-1-(5-phospho-beta-D-ribosyl)imidazole-4-carboxamide + L-glutamine = D-erythro-1-(imidazol-4-yl)glycerol 3-phosphate + 5-amino-1-(5-phospho-beta-D-ribosyl)imidazole-4-carboxamide + L-glutamate + H(+) [RHEA:24793]
  L-glutamine + H2O = L-glutamate + NH4(+) [RHEA:15889]
Step 6 of 9: imidazoleglycerol-phosphate dehydratase (EC 4.2.1.19). Genes: hisB (CBF30_11260, A0A430AEL8)
  D-erythro-1-(imidazol-4-yl)glycerol 3-phosphate = 3-(imidazol-4-yl)-2-oxopropyl phosphate + H2O [RHEA:11040]
Step 7 of 9: histidinol-phosphate transaminase (EC 2.6.1.9). Genes: hisC (CBF30_03110, A0A430AJG8)
  L-histidinol phosphate + 2-oxoglutarate = 3-(imidazol-4-yl)-2-oxopropyl phosphate + L-glutamate [RHEA:23744]
Step 8 of 9: histidinol-phosphatase (EC 3.1.3.15). Genes: CBF30_10295 (A0A430AFW4)
  L-histidinol phosphate + H2O = L-histidinol + phosphate [RHEA:14465]
Step 9 of 9: histidinol dehydrogenase (EC 1.1.1.23). Genes: hisD (CBF30_11255, A0A430AEM9)
  L-histidinol + 2 NAD(+) + H2O = L-histidine + 2 NADH + 3 H(+) [RHEA:20641]

Not placed at a step:
Other members. Genes: hisZ (CBF30_11245, A0A430AEM3)

Pathway: L-histidine biosynthesis (amino-acid biosynthesis) in Vagococcus entomophilus.
